Gut microbiome atlas model msp_1142: Amino sugar and nucleotide sugar metabolism
Organism: unclassified Atopobiaceae (metagenomic species pangenome msp_1142)
8 reactions.
The model file names no subsystems; reactions are grouped by the subsystem or pathway that their identifiers have in BiGG, VMH, KEGG or MetaCyc, so a group may be only a fragment of its pathway.

1. D-Glucosamine 1-phosphate 1,6-phosphomutase, EC 5.4.2.10, 5.4.2.2
   D-Glucosamine1-phosphate ⇌ D-Glucosamine phosphate  (cytosol)

2. D-Glucosamine-6-phosphate ketol-isomerase(deaminating), EC 3.5.99.6
   H2O + D-Glucosamine phosphate ⇌ NH3 + D-fructose-6-phosphate  (cytosol)

3. Acetyl-CoA:D-glucosamine-1-phosphate N-acetyltransferase, EC 2.3.1.157, 2.3.1.4
   Acetyl-CoA + D-Glucosamine1-phosphate → CoA + H+ + N-Acetyl-D-glucosamine1-phosphate  (cytosol)

4. UTP:N-acetyl-alpha-D-glucosamine-1-phosphate uridylyltransferase, EC 2.7.7.23
   UTP + N-Acetyl-D-glucosamine1-phosphate ⇌ PPi + UDP-N-acetylglucosamine  (cytosol)

5. Phosphoenolpyruvate:UDP-N-acetyl-D-glucosamine, EC 2.5.1.7
   UDP-N-acetylglucosamine + Phosphoenolpyruvate ⇌ Phosphate + H+ + UDP-N-acetylglucosamine enolpyruvate  (cytosol)

6. UDP-N-acetylmuramate:NADP+ oxidoreductase, EC 1.1.1.158
   NADH + H+ + UDP-N-acetylglucosamine enolpyruvate → NAD + UDP-MurNAc  (cytosol)

7. UDP-N-acetylmuramate:NADP+ oxidoreductase, EC 1.1.1.158
   NADPH + H+ + UDP-N-acetylglucosamine enolpyruvate → NADP + UDP-MurNAc  (cytosol)

8. rxn07476, EC 2.7.8.-
   Undecaprenylphosphate + UDP-L-Ara4FN ⇌ UDP + Undecaprenyl phosphate alpha-L-Ara4FN  (cytosol)